Carbohydrate-active enzymes of one genome, by CAZy family (locus or protein name [GenBank protein]).
Glycoside Hydrolases (GH) in 49 proteins; GlycosylTransferases (GT) in 67 proteins; Carbohydrate Esterases (CE) in 11 proteins; Carbohydrate-Binding Modules (CBM) in 5 proteins

GH1 (1): ACNJX8_13395 [XYL78817.1]
GH3 (2): ACNJX8_05040 [XYL77391.1]; ACNJX8_20650 (NagZ) [XYL72631.1]
GH5 (1): ACNJX8_26715 [XYL80353.1]
GH10 (1): ACNJX8_33215 [XYL74969.1]
GH12 (1): ACNJX8_08735 [XYL78045.1]
GH13 (8): ACNJX8_35110 [XYL75323.1]; ACNJX8_12910 [XYL78727.1]; ACNJX8_12910 [XYL78727.1]; ACNJX8_40880 [XYL76409.1]; ACNJX8_40880 [XYL76409.1]; ACNJX8_35115 (TreS) [XYL75324.1]; ACNJX8_40885 [XYL76410.1]; ACNJX8_35135 (TreY) [XYL75328.1]
GH15 (2): ACNJX8_35100 [XYL75321.1]; ACNJX8_17675 [XYL79610.1]
GH16 (2): ACNJX8_32425 [XYL74823.1]; ACNJX8_32360 [XYL74810.1]
GH17 (2): ACNJX8_21115 [XYL72716.1]; ACNJX8_21115 [XYL72716.1]
GH17+GT2 (2): ACNJX8_21105 [XYL72715.1]; ACNJX8_21105 [XYL72715.1]
GH23 (10): ACNJX8_16610 [XYL80254.1]; ACNJX8_07800 [XYL77893.1]; ACNJX8_20565 [XYL72617.1]; ACNJX8_20565 [XYL72617.1]; ACNJX8_29605 [XYL74285.1]; ACNJX8_29605 [XYL74285.1]; ACNJX8_32300 [XYL80392.1]; ACNJX8_19160 [XYL79880.1]; ACNJX8_34555 [XYL75217.1]; ACNJX8_18865 [XYL80273.1]
GH28 (1): ACNJX8_10570 [XYL78324.1]
GH33 (1): ACNJX8_29695 [XYL74301.1]
GH51 (1): ACNJX8_10935 [XYL78390.1]
GH71 (1): ACNJX8_32600 [XYL74855.1]
GH73 (2): ACNJX8_30415 [XYL74442.1]; ACNJX8_30415 [XYL74442.1]
GH77 (1): ACNJX8_35105 (MalQ) [XYL75322.1]
GH79 (1): ACNJX8_35255 [XYL75351.1]
GH102 (2): ACNJX8_00905 [XYL76632.1]; ACNJX8_00905 [XYL76632.1]
GH103 (8): ACNJX8_22395 [XYL72952.1]; ACNJX8_31995 [XYL74742.1]; ACNJX8_34700 [XYL75246.1]; ACNJX8_34700 [XYL75246.1]; ACNJX8_06245 [XYL77621.1]; ACNJX8_20790 [XYL72659.1]; ACNJX8_25000 [XYL73430.1]; ACNJX8_37370 [XYL80433.1]
GH127 (1): ACNJX8_08060 [XYL77935.1]
GH172 (1): ACNJX8_25015 [XYL73433.1]
GH176 (1): ACNJX8_29400 [XYL74249.1]
GH186 (1): ACNJX8_18975 [XYL80275.1]
GHnc (1): ACNJX8_35475 [XYL75393.1]
GT1 (2): ACNJX8_12710 (fragment) [XYL80228.1]; ACNJX8_12715 [XYL78691.1]
GT2 (20): ACNJX8_05410 [XYL77465.1]; ACNJX8_05230 [XYL77429.1]; ACNJX8_12690 [XYL78687.1]; ACNJX8_10765 (NodC) [XYL78359.1]; ACNJX8_18630 [XYL80270.1]; ACNJX8_25720 [XYL73567.1]; ACNJX8_13485 [XYL78830.1]; ACNJX8_18440 [XYL79749.1]; ACNJX8_21915 [XYL72860.1]; ACNJX8_05225 [XYL77428.1]; ACNJX8_12730 [XYL78694.1]; ACNJX8_13475 [XYL78828.1]; ACNJX8_32370 [XYL74812.1]; ACNJX8_18970 (MdoH) [XYL79848.1]; ACNJX8_32440 [XYL74826.1]; ACNJX8_32380 [XYL74814.1]; ACNJX8_12680 [XYL78685.1]; ACNJX8_16075 [XYL79320.1]; ACNJX8_25725 [XYL73568.1]; ACNJX8_14440 [XYL79011.1]
GT2+CEnc (1): ACNJX8_13480 [XYL78829.1]
GT4 (16): ACNJX8_32545 [XYL74846.1]; ACNJX8_32545 [XYL74846.1]; ACNJX8_25705 [XYL73564.1]; ACNJX8_25705 [XYL73564.1]; ACNJX8_32580 [XYL74852.1]; ACNJX8_34465 [XYL75199.1]; ACNJX8_26750 [XYL73757.1]; ACNJX8_32590 [XYL74854.1]; ACNJX8_19560 [XYL79953.1]; ACNJX8_12725 [XYL78693.1]; ACNJX8_29415 [XYL74251.1]; ACNJX8_14665 [XYL79053.1]; ACNJX8_32375 [XYL74813.1]; ACNJX8_32575 [XYL74851.1]; ACNJX8_12685 [XYL78686.1]; ACNJX8_14410 (fragment) [XYL79005.1]
GT4+GT2 (1): ACNJX8_25775 [XYL73578.1]
GT5 (2): ACNJX8_29265 (GlgA) [XYL74227.1]; ACNJX8_33635 (GlgA) [XYL75046.1]
GT9 (1): ACNJX8_14670 (WaaF) [XYL79054.1]
GT19 (1): ACNJX8_20230 (LpxB) [XYL80079.1]
GT20 (1): ACNJX8_02520 [XYL76932.1]
GT23 (2): ACNJX8_10795 [XYL78365.1]; ACNJX8_10795 [XYL78365.1]
GT25 (1): ACNJX8_32385 [XYL74815.1]
GT26 (1): ACNJX8_05210 [XYL77425.1]
GT28 (1): ACNJX8_34275 (MurG) [XYL75164.1]
GT30 (3): ACNJX8_05465 [XYL77476.1]; ACNJX8_05465 [XYL77476.1]; ACNJX8_18150 (fragment) [XYL79697.1]
GT32 (1): ACNJX8_01640 [XYL76767.1]
GT35 (2): ACNJX8_39615 [XYL76168.1]; ACNJX8_39615 [XYL76168.1]
GT39 (1): ACNJX8_32170 [XYL74773.1]
GT41 (2): ACNJX8_21870 [XYL72851.1]; ACNJX8_21875 [XYL72852.1]
GT51 (6): ACNJX8_27760 [XYL73941.1]; ACNJX8_21930 (PbpC) [XYL72863.1]; ACNJX8_02620 (MtgA) [XYL76951.1]; ACNJX8_22710 [XYL73013.1]; ACNJX8_03410 [XYL80117.1]; ACNJX8_40840 [XYL76402.1]
GT119 (1): ACNJX8_34280 (FtsW) [XYL75165.1]
GT121 (1): ACNJX8_14685 [XYL79057.1]
GTnc (3): ACNJX8_14415 [XYL79006.1]; ACNJX8_31555 [XYL74662.1]; ACNJX8_27885 [XYL73964.1]
CE1 (1): ACNJX8_40905 [XYL76414.1]
CE4 (7): ACNJX8_01315 [XYL76705.1]; ACNJX8_18735 [XYL80271.1]; ACNJX8_18735 [XYL80271.1]; ACNJX8_18730 [XYL79804.1]; ACNJX8_10760 (NodB) [XYL78358.1]; ACNJX8_13565 (PuuE) [XYL78846.1]; ACNJX8_23440 [XYL73149.1]
CE8 (1): ACNJX8_10575 [XYL78325.1]
CE9 (1): ACNJX8_14175 (NagA) [XYL78961.1]
CE11 (1): ACNJX8_34240 (LpxC) [XYL75158.1]
CBM48+GH13 (3): ACNJX8_35130 (TreZ) [XYL75327.1]; ACNJX8_35125 (GlgX) [XYL75326.1]; ACNJX8_35120 (GlgB) [XYL75325.1]
CBM50 (1): ACNJX8_02305 [XYL76893.1]
CBM50+CBM50 (1): ACNJX8_20720 [XYL72645.1]

Together, these records describe Bradyrhizobium sp. DASA03030.